MapMan bin: Redox homeostasis > ascorbate-based redox regulation
Species: Oryza alta
Database: MapMan bin assignment (PLAZA 5.0)
Identifier: 10.5
Parent bin: Redox homeostasis
Child terms with annotated genes: Redox homeostasis > ascorbate-based redox regulation > ascorbate peroxidase (APX) (20); Redox homeostasis > ascorbate-based redox regulation > monodehydroascorbate reductase (MDAR) (12); Redox homeostasis > ascorbate-based redox regulation > dehydroascorbate reductase (DHAR) (4); Redox homeostasis > ascorbate-based redox regulation > glutathione reductase (GR) (6); Redox homeostasis > ascorbate-based redox regulation > cyt-b561 electron shuttle hemoprotein (CYBASC) (15); Redox homeostasis > ascorbate-based redox regulation > ascorbate metabolism (43)

Redox homeostasis > ascorbate-based redox regulation > ascorbate peroxidase (APX) (20):
- GWHGAZTO001875
- GWHGAZTO014422
- GWHGAZTO014427
- GWHGAZTO018990
- GWHGAZTO023450
- GWHGAZTO028476
- GWHGAZTO029671
- GWHGAZTO031271
- GWHGAZTO049674
- GWHGAZTO052493
- GWHGAZTO065834
- GWHGAZTO070619
- GWHGAZTO078111
- GWHGAZTO079352
- GWHGAZTO080970
- GWHGAZTO081363
- GWHGAZTO093199
- GWHGAZTO096246
- GWHGAZTO098894
- GWHGAZTO098895

Redox homeostasis > ascorbate-based redox regulation > monodehydroascorbate reductase (MDAR) (12):
GWHGAZTO007790, GWHGAZTO020348, GWHGAZTO020349, GWHGAZTO046731, GWHGAZTO049749, GWHGAZTO052796, GWHGAZTO071984, GWHGAZTO071985, GWHGAZTO085194, GWHGAZTO093563, GWHGAZTO096324, GWHGAZTO099184

Redox homeostasis > ascorbate-based redox regulation > dehydroascorbate reductase (DHAR) (4):
GWHGAZTO032453, GWHGAZTO037689, GWHGAZTO081508, GWHGAZTO086533

Redox homeostasis > ascorbate-based redox regulation > glutathione reductase (GR) (6):
- GWHGAZTO021391
- GWHGAZTO022268
- GWHGAZTO073008
- GWHGAZTO060880
- GWHGAZTO000635
- GWHGAZTO008538

Redox homeostasis > ascorbate-based redox regulation > cyt-b561 electron shuttle hemoprotein (CYBASC) (15):
- GWHGAZTO007334
- GWHGAZTO009285
- GWHGAZTO019742
- GWHGAZTO026372
- GWHGAZTO030643
- GWHGAZTO038555
- GWHGAZTO046301
- GWHGAZTO048339
- GWHGAZTO059666
- GWHGAZTO061601
- GWHGAZTO071408
- GWHGAZTO076284
- GWHGAZTO080300
- GWHGAZTO093228
- GWHGAZTO094912

Redox homeostasis > ascorbate-based redox regulation > ascorbate metabolism (43):
- GWHGAZTO052827
- GWHGAZTO065575
- GWHGAZTO012653
- GWHGAZTO053102
- GWHGAZTO066873
- GWHGAZTO065882
- GWHGAZTO068089
- GWHGAZTO025040
- GWHGAZTO068091
- GWHGAZTO013643
- GWHGAZTO025242
- GWHGAZTO015033
- GWHGAZTO046135
- GWHGAZTO029097
- GWHGAZTO040088
- GWHGAZTO060898
- GWHGAZTO065574
- GWHGAZTO006457
- GWHGAZTO056815
- GWHGAZTO064692
- GWHGAZTO078735
- GWHGAZTO058259
- GWHGAZTO054482
- GWHGAZTO008566
- GWHGAZTO041421
- GWHGAZTO058805
- GWHGAZTO075078
- GWHGAZTO010404
- GWHGAZTO001715
- GWHGAZTO010405
- GWHGAZTO023279
- GWHGAZTO099220
- GWHGAZTO005957
- GWHGAZTO014351
- GWHGAZTO016363
- GWHGAZTO016361
- GWHGAZTO075262
- GWHGAZTO095514
- GWHGAZTO062605
- GWHGAZTO032174
- GWHGAZTO093352
- GWHGAZTO004463
- GWHGAZTO078733
